Non-homologous end-joining - Cellulomonas shaoxiangyii
KEGG pathway celz03450
Organism: Cellulomonas shaoxiangyii (Prokaryotes > Bacteria > Actinomycetota > Cellulomonas)
Genes are placed on KEGG's reference pathway by orthology. The organism may not use every step.
Class: Genetic Information Processing > Replication and repair

[Genes]
  E5225_08405: Ku protein [K10979]
  E5225_08400: ATP-dependent DNA ligase [K01971; EC 6.5.1.1]
  E5225_05355: ATP-dependent DNA ligase [K01971; EC 6.5.1.1]
  E5225_05400: hypothetical protein [K01971; EC 6.5.1.1]
